Hexose metabolism in Anaerobiospirillum thomasii

Class: Carbohydrate metabolism. Proteins placed by automatic annotation (unreviewed entries).

Member: aldose 1-epimerase (EC 5.1.3.3). Genes: galM (NCTC13093_01263, A0A2X0WTL7)
  alpha-D-glucose = beta-D-glucose [RHEA:10264]
